A KEGG organism pathway
Organism: Cytobacillus sp. BC1816 (Prokaryotes > Bacteria > Bacilli > Cytobacillus)
Derived from the reference map by orthology, which does not show that the pathway is active here.
Only part of this genome's gene assignments is listed here.

Reactions
L-Tyrosine <=> 3-(4-Hydroxyphenyl)pyruvate. L-Tyrosine + 2-Oxoglutarate <=> 3-(4-Hydroxyphenyl)pyruvate + L-Glutamate (R00734, EC 2.6.1.9). Catalysed by histidinol-phosphate aminotransferase: hisC (ACR42H_11800), hisC (ACR42H_19415).

Name of this pathway: Tyrosine metabolism - Cytobacillus sp. BC1816
KEGG pathway cyx00350
Class: Metabolism > Amino acid metabolism
